Organism: Homo sapiens
Evidence: text mining, prediction, high-throughput screens or automatic expansion of pathway diagrams; not curated as such by hand

Text-mined or predicted regulation:
- Transcription factors without a cited paper, each regulates transcription of [this gene product]: CEBPA, CTCF, E2F4, ETS1, FOS, FOXA1, FOXP1, GATA3, STAT1, TFAP2C [PAZAR, DoRothEA confidence D]; HSF1 [ENCODE-proximal]

Target: CCDC117
Identifier: Q8IWD4
Protein name: Coiled-coil domain-containing protein 117